Type VI secretion system in Moellerella wisconsensis W65

Genome GCF_022592395.1 (Gammaproteobacteria); 15 of 25 orthologous groups present.

- TssA, Type VI secretion system cap component TssA/VasJ/EvfE, contains ImpA_N domain (COG3515): MNY66_RS07895 (WP_241501839.1, 454 aa), MNY66_RS07920 (WP_047257336.1, 539 aa), MNY66_RS10680 (WP_241500821.1, 441 aa)
- TssB, Type VI secretion system sheath component TssB/VipA/Hcp2 (COG3516): MNY66_RS07985 (WP_241500627.1, 165 aa), MNY66_RS10670 (WP_047257446.1, 169 aa)
- TssC, Type VI secretion system sheath component TssC/VipB (COG3517): MNY66_RS07980 (WP_156170946.1, 515 aa), MNY66_RS10660 (WP_241500820.1, 437 aa), MNY66_RS10665 (WP_047257447.1, 493 aa)
- TssD, Type VI secretion system tube protein TssD/Hcp (COG3157): MNY66_RS07960 (WP_047254619.1, 163 aa), MNY66_RS10675 (WP_047257445.1, 172 aa), MNY66_RS17415 (WP_048821772.1, 159 aa)
- TssE, Type VI secretion system baseplate component TssE (COG3518): MNY66_RS07900 (WP_047257340.1, 142 aa), MNY66_RS10655 (WP_053907957.1, 141 aa)
- TssF, Type VI secretion system baseplate component TssF/VasA (COG3519): MNY66_RS05495 (WP_241501633.1, 589 aa), MNY66_RS07915 (WP_053908388.1, 587 aa), MNY66_RS10650 (WP_241500819.1, 590 aa)
- TssG, Type VI secretion system baseplate component TssG (COG3520): MNY66_RS05500 (WP_241501634.1, 360 aa), MNY66_RS07910 (WP_053908390.1, 363 aa), MNY66_RS10645 (WP_241500818.1, 302 aa)
- TssI, Type VI secretion system spike component VgrG/TssI (COG3501): MNY66_RS05430 (WP_241501621.1, 785 aa), MNY66_RS05510 (WP_241501636.1, 777 aa), MNY66_RS07440 (WP_241501803.1, 902 aa), MNY66_RS07950 (WP_241501846.1, 840 aa), MNY66_RS10610 (WP_047257099.1, 659 aa)
- TssJ, Type VI secretion system outer membrane lipoprotein TssJ/VasD/EvfM/SciN (COG3521): MNY66_RS05505 (WP_277627822.1, 165 aa), MNY66_RS07905 (WP_277629376.1, 162 aa), MNY66_RS10635 (WP_241500816.1, 156 aa)
- TssK, Type VI secretion system baseplate component TssK/ImpJ/VasE (COG3522): MNY66_RS05420 (WP_241501619.1, 449 aa), MNY66_RS07975 (WP_241501850.1, 445 aa), MNY66_RS10630 (WP_241500815.1, 438 aa)
- TssL, Type VI secretion system membrane component TssL/VasF/DotU (COG3455): MNY66_RS05425 (WP_241501620.1, 217 aa), MNY66_RS07970 (WP_241501849.1, 220 aa), MNY66_RS10625 (WP_241500814.1, 263 aa)
- TssM, Type VI secretion system membrane component TssM/ImcF/VasK (COG3523): MNY66_RS05490 (WP_241501632.1, 1127 aa), MNY66_RS07925 (WP_241501841.1, 1118 aa), MNY66_RS10620 (WP_241500813.1, 1119 aa)
- Fha1, Type VI secretion system component, contains N-terminal FHA domain (COG3456): MNY66_RS10640 (WP_241500817.1, 318 aa)
- PAAR, Type VI secretion system tip component, contains N-terminal Pro-Ala-Ala-Arg (PAAR) domain (COG4104): MNY66_RS00415 (WP_241501214.1, 107 aa), MNY66_RS05480 (WP_241501630.1, 87 aa), MNY66_RS07410 (WP_241501797.1, 87 aa), MNY66_RS07935 (WP_241501843.1, 85 aa), MNY66_RS10600 (WP_047257097.1, 98 aa), MNY66_RS13890 (WP_241501097.1, 744 aa), MNY66_RS14145 (WP_047257476.1, 132 aa), MNY66_RS16970 (WP_241501905.1, 182 aa)
- VasL, Type VI secretion system-associated protein VasL/EvfB (COG6041): MNY66_RS05535 (WP_241501641.1, 118 aa), MNY66_RS07895 (WP_241501839.1, 454 aa)
Not found in this genome: TssN (COG6047), TssO (COG6048), TagF (COG3913), TagJ (COG4455), TagO (COG6040), Tai4 (COG6045), Tsi6 (COG6042), Tsi6 (COG6043), TsiV (COG6046), Tae4 (COG6044)
